Glutathione biosynthesis in Paenibacillus glucanolyticus

Class: Sulfur metabolism. Proteins placed by automatic annotation (unreviewed entries).

Sub-pathway: glutathione from L-cysteine and L-glutamate
Step 1 of 2: glutamate--cysteine ligase (EC 6.3.2.2); glutathione synthase (EC 6.3.2.3). Genes: gshAB (AWU65_02500, A0A168EVJ5)
  L-cysteine + L-glutamate + ATP = gamma-L-glutamyl-L-cysteine + ADP + phosphate + H(+) [RHEA:13285]
  gamma-L-glutamyl-L-cysteine + glycine + ATP = glutathione + ADP + phosphate + H(+) [RHEA:13557]
